Organism: Sporormia fimetaria CBS 119925. Proteins placed by automatic annotation (unreviewed entries).

Member: molybdopterin synthase (EC 2.8.1.12). Genes: cnxH (M011DRAFT_463370, A0A6A6VMP0)
  2 [molybdopterin-synthase sulfur-carrier protein]-C-terminal-Gly-aminoethanethioate + cyclic pyranopterin phosphate + H2O = molybdopterin + 2 [molybdopterin-synthase sulfur-carrier protein]-C-terminal Gly-Gly + 2 H(+) [RHEA:26333]
Member: molybdopterin molybdotransferase (EC 2.10.1.1); molybdopterin adenylyltransferase (EC 2.7.7.75). Genes: M011DRAFT_470712 (A0A6A6V373)
  adenylyl-molybdopterin + molybdate = Mo-molybdopterin + AMP + H(+) [RHEA:35047]
  molybdopterin + ATP + H(+) = adenylyl-molybdopterin + diphosphate [RHEA:31331]
Member: molybdopterin-synthase adenylyltransferase (EC 2.7.7.80); molybdopterin synthase sulfurtransferase (EC 2.8.1.11). Genes: uba4 (M011DRAFT_473670, A0A6A6VPM8)
  [molybdopterin-synthase sulfur-carrier protein]-C-terminal Gly-Gly + ATP + H(+) = [molybdopterin-synthase sulfur-carrier protein]-C-terminal Gly-Gly-AMP + diphosphate [RHEA:43616]
  [molybdopterin-synthase sulfur-carrier protein]-C-terminal Gly-Gly-AMP + S-sulfanyl-L-cysteinyl-[cysteine desulfurase] + AH2 = [molybdopterin-synthase sulfur-carrier protein]-C-terminal-Gly-aminoethanethioate + L-cysteinyl-[cysteine desulfurase] + A + AMP + 2 H(+) [RHEA:48612]
Member: cyclic pyranopterin monophosphate synthase (EC 4.6.1.17); GTP 3',8-cyclase (EC 4.1.99.22). Genes: M011DRAFT_470764 (A0A6A6V459)
  (8S)-3',8-cyclo-7,8-dihydroguanosine 5'-triphosphate = cyclic pyranopterin phosphate + diphosphate [RHEA:49580]
  GTP + AH2 + S-adenosyl-L-methionine = (8S)-3',8-cyclo-7,8-dihydroguanosine 5'-triphosphate + 5'-deoxyadenosine + L-methionine + A + H(+) [RHEA:49576]
Other members. Genes: cnxG (M011DRAFT_400478, A0A6A6VFL6)

Pathway: molybdopterin biosynthesis (cofactor biosynthesis) in Sporormia fimetaria CBS 119925.
